Lipoprotein biosynthesis (diacylglyceryl transfer) in Flavobacterium arcticum

Class: Protein modification. Proteins placed by automatic annotation (unreviewed entries).

Member: phosphatidylglycerol--prolipoprotein diacylglyceryl transferase (EC 2.5.1.145). Genes: lgt (DVK85_12065, A0A345HEB2)
  L-cysteinyl-[prolipoprotein] + a 1,2-diacyl-sn-glycero-3-phospho-(1'-sn-glycerol) = an S-1,2-diacyl-sn-glyceryl-L-cysteinyl-[prolipoprotein] + sn-glycerol 1-phosphate + H(+) [RHEA:56712]
